# Limonene and pinene degradation - Bradyrhizobium cosmicum
KEGG pathway brs00903
Organism: Bradyrhizobium cosmicum (Prokaryotes > Bacteria > Alphaproteobacteria > Bradyrhizobium)
Projected from a reference pathway through KEGG orthologs, so not all of it need apply to this organism.
Class: Metabolism > Metabolism of terpenoids and polyketides

Reactions:
- Perillyl aldehyde => Perillic acid. Perillyl aldehyde + H2O + NAD+ <=> Perillic acid + NADH + H+ (R06366, EC 1.2.1.3). Catalysed by aldehyde dehydrogenase (NAD+): S23_62250, S23_51810, S23_06870.
- (R)-Limonene => Limonene-1,2-epoxide. (R)-Limonene + NADH + Oxygen + H+ <=> Limonene-1,2-epoxide + NAD+ + H2O (R06398, EC 1.14.13.107). Catalysed by limonene 1,2-monooxygenase: S23_69110.
- (S)-Limonene => (4S)-Limonene-1,2-epoxide. (S)-Limonene + NADH + H+ + Oxygen <=> (4S)-Limonene-1,2-epoxide + NAD+ + H2O (R09385, EC 1.14.13.107). Catalysed by limonene 1,2-monooxygenase: S23_69110.
- (S)-Limonene => (4S)-Limonene-1,2-epoxide. (S)-Limonene + NADPH + Oxygen + H+ <=> (4S)-Limonene-1,2-epoxide + NADP+ + H2O (R09389, EC 1.14.13.107). Catalysed by limonene 1,2-monooxygenase: S23_69110.
- (R)-Limonene => Limonene-1,2-epoxide. (R)-Limonene + NADPH + Oxygen + H+ <=> Limonene-1,2-epoxide + NADP+ + H2O (R09393, EC 1.14.13.107). Catalysed by limonene 1,2-monooxygenase: S23_69110.
